Lysine biosynthesis in unclassified Bacteroides (metagenomic species pangenome msp_1992)
Subsystem of Gut microbiome atlas model msp_1992, a genome-scale metabolic model of unclassified Bacteroides (metagenomic species pangenome msp_1992). It holds 11 reactions.
The model file names no subsystems; reactions are grouped by the subsystem or pathway that their identifiers have in BiGG, VMH, KEGG or MetaCyc, so a group may be only a fragment of its pathway.

reaction | equation | compartment | EC | gene rule | PMID
rxn01972: N6-Acetyl-LL-2,6-diaminoheptanedioate amidohydrolase | H2O + N-acetyl-LL-2,6-diaminopimelate => Acetate + LL-2,6-Diaminopimelate | cytosol | 3.5.1.47 | - | -
rxn01973: N-Succinyl-LL-2,6-diaminoheptanedioate amidohydrolase | H2O + N-Succinyl-L-2,6-diaminopimelate <=> Succinate + LL-2,6-Diaminopimelate | cytosol | 3.5.1.18 | - | -
rxn01974: LL-2,6-Diaminoheptanedioate 2-epimerase | LL-2,6-Diaminopimelate <=> meso-2,6-Diaminopimelate | cytosol | 5.1.1.7 | - | -
rxn00313: meso-2,6-Diaminoheptanedioate carboxy-lyase | H+ + meso-2,6-Diaminopimelate => CO2 + L-Lysine | cytosol | 4.1.1.20 | - | -
rxn02011: UDP-N-acetylmuramoyl-L-alanyl-D-glutamate:meso-2,6- | ATP + meso-2,6-Diaminopimelate + UDP-N-acetylmuramoyl-L-alanyl-D-glutamate => ADP + Phosphate + H+ + UDP-N-acetylmuramoyl-L-alanyl-D-gamma-glutamyl-meso-2-6-diaminopimelate | cytosol | 6.3.2.13 | - | -
rxn03164: UDP-N-acetylmuramoyl-L-alanyl-D-glutamyl-meso-2,6- | ATP + Ala-Ala + UDP-N-acetylmuramoyl-L-alanyl-D-gamma-glutamyl-meso-2-6-diaminopimelate => ADP + Phosphate + H+ + UDP-N-acetylmuramoyl-L-alanyl-D-glutamyl-6-carboxy-L-lysyl-D-alanyl- D-alanine | cytosol | 6.3.2.10, 6.3.2.15 | - | -
rxn07441: LL-2,6-diaminoheptanedioate:2-oxoglutarate aminotransferase | 2-Oxoglutarate + LL-2,6-Diaminopimelate => H2O + L-Glutamate + H+ + tetrahydrodipicolinate | cytosol | 2.6.1.83 | - | -
rxn03086: Acetyl-L,L-diaminopimelate aminotransferase | 2-Oxoglutarate + N-acetyl-LL-2,6-diaminopimelate <=> L-Glutamate + L-2-Acetamido-6-oxopimelate | cytosol | 2.6.1.- | - | -
rxn03030: Acetyl-CoA:L-2,3,4,5-tetrahydrodipicolinate N2-acetyltransferase | H2O + Acetyl-CoA + tetrahydrodipicolinate <=> CoA + L-2-Acetamido-6-oxopimelate | cytosol | 2.3.1.89 | - | -
rxn02928: 2,3,4,5-Tetrahydrodipicolinate:NAD+ oxidoreductase | NAD + tetrahydrodipicolinate <=> NADH + H+ + Dihydrodipicolinate | cytosol | 1.3.1.26 | - | -
rxn02929: 2,3,4,5-Tetrahydrodipicolinate:NADP+ oxidoreductase | NADP + tetrahydrodipicolinate <=> NADPH + H+ + Dihydrodipicolinate | cytosol | 1.3.1.26 | - | -